PpGpp biosynthesis in Corynebacterium urealyticum DSM 7109

Class: Purine metabolism. Proteins placed by automatic annotation (unreviewed entries).

Sub-pathway: ppGpp from GTP
Step 1 of 2: GTP diphosphokinase (EC 2.7.6.5). Genes: cu0943 (B1VDK5)
  GTP + ATP = guanosine 3'-diphosphate 5'-triphosphate + AMP [RHEA:22088]
